Target: INTS3
Organism: Homo sapiens
Evidence: text mining, prediction, high-throughput screens or automatic expansion of pathway diagrams; not curated as such by hand
Identifier: Q68E01
Protein name: Integrator complex subunit 3

Text-mined or predicted regulation:
Transcription factors without a cited paper, each regulates transcription of INTS3: CEBPA, CTCF, EGR1, ETS1, FOXA1, GATA2, HNF4A, MITF, PRDM14 [PAZAR, DoRothEA confidence D]; EBF1 [ENCODE-proximal]; FOS [JASPAR, PAZAR, DoRothEA confidence C]; IRF3, ZHX1 [ReMap, DoRothEA confidence D]; ZNF263 [ENCODE-proximal, PAZAR, DoRothEA confidence D]